A KEGG organism pathway
Organism: Shewanella pealeana (Prokaryotes > Bacteria > other Gammaproteobacteria > Shewanella)
Genes are placed on KEGG's reference pathway by orthology. The organism may not use every step.

[Reactions]
  UDP-N-acetyl-alpha-D-glucosamine => UDP-N-acetyl-3-(1-carboxyvinyl)-D-glucosamine. Phosphoenolpyruvate + UDP-N-acetyl-alpha-D-glucosamine <=> UDP-N-acetyl-3-(1-carboxyvinyl)-D-glucosamine + Orthophosphate (R00660, EC 2.5.1.7). Catalysed by UDP-N-acetylglucosamine 1-carboxyvinyltransferase: Spea_3603.
  UDP-N-acetyl-3-(1-carboxyvinyl)-D-glucosamine => UDP-N-acetylmuramate. UDP-N-acetylmuramate + NAD+ <=> UDP-N-acetyl-3-(1-carboxyvinyl)-D-glucosamine + NADH + H+ (R03191, EC 1.3.1.98). Catalysed by UDP-N-acetylmuramate dehydrogenase: Spea_0167.
  UDP-N-acetylmuramate => UDP-N-acetylmuramoyl-L-alanine. ATP + UDP-N-acetylmuramate + L-Alanine <=> ADP + Orthophosphate + UDP-N-acetylmuramoyl-L-alanine (R03193, EC 6.3.2.8). Catalysed by UDP-N-acetylmuramate--alanine ligase: Spea_3810.
  UDP-N-acetylmuramoyl-L-alanine => UDP-N-acetylmuramoyl-L-alanyl-D-glutamate. ATP + UDP-N-acetylmuramoyl-L-alanine + D-Glutamate <=> ADP + Orthophosphate + UDP-N-acetylmuramoyl-L-alanyl-D-glutamate (R02783, EC 6.3.2.9). Catalysed by UDP-N-acetylmuramoylalanine--D-glutamate ligase: Spea_3813.
  UDP-N-acetylmuramoyl-L-alanyl-gamma-D-glutamyl-L-lysine + D-Alanyl-D-alanine => UDPMurNAc(oyl-L-Ala-D-gamma-Glu-L-Lys-D-Ala-D-Ala). ATP + UDP-N-acetylmuramoyl-L-alanyl-gamma-D-glutamyl-L-lysine + D-Alanyl-D-alanine <=> ADP + Orthophosphate + UDPMurNAc(oyl-L-Ala-D-gamma-Glu-L-Lys-D-Ala-D-Ala) (R04573, EC 6.3.2.10). Catalysed by UDP-N-acetylmuramoyl-tripeptide--D-alanyl-D-alanine ligase: Spea_3815.
  UDPMurNAc(oyl-L-Ala-D-gamma-Glu-L-Lys-D-Ala-D-Ala) + di-trans,poly-cis-Undecaprenyl phosphate => MurAc(oyl-L-Ala-D-gamma-Glu-L-Lys-D-Ala-D-Ala)-diphospho-undecaprenol. UDPMurNAc(oyl-L-Ala-D-gamma-Glu-L-Lys-D-Ala-D-Ala) + di-trans,poly-cis-Undecaprenyl phosphate <=> UMP + MurAc(oyl-L-Ala-D-gamma-Glu-L-Lys-D-Ala-D-Ala)-diphospho-undecaprenol (R05629, EC 2.7.8.13). Catalysed by phospho-N-acetylmuramoyl-pentapeptide-transferase: Spea_3814.
  MurAc(oyl-L-Ala-D-gamma-Glu-L-Lys-D-Ala-D-Ala)-diphospho-undecaprenol => Undecaprenyl-diphospho-N-acetylmuramoyl-(N-acetylglucosamine)-L-alanyl-gamma-D-glutamyl-L-lysyl-D-alanyl-D-alanine. MurAc(oyl-L-Ala-D-gamma-Glu-L-Lys-D-Ala-D-Ala)-diphospho-undecaprenol + UDP-N-acetyl-alpha-D-glucosamine <=> Undecaprenyl-diphospho-N-acetylmuramoyl-(N-acetylglucosamine)-L-alanyl-gamma-D-glutamyl-L-lysyl-D-alanyl-D-alanine + UDP (R05662, EC 2.4.1.227). Catalysed by UDP-N-acetylglucosamine--N-acetylmuramyl-(pentapeptide) pyrophosphoryl-undecaprenol N-acetylglucosamine transferase: Spea_3811.
  UDP-N-acetylmuramoyl-L-alanyl-D-glutamate => UDP-N-acetylmuramoyl-L-alanyl-gamma-D-glutamyl-meso-2,6-diaminopimelate. ATP + UDP-N-acetylmuramoyl-L-alanyl-D-glutamate + meso-2,6-Diaminoheptanedioate <=> ADP + Orthophosphate + UDP-N-acetylmuramoyl-L-alanyl-gamma-D-glutamyl-meso-2,6-diaminopimelate (R02788, EC 6.3.2.13). Catalysed by UDP-N-acetylmuramoyl-L-alanyl-D-glutamate--2,6-diaminopimelate ligase: Spea_3816.
  UDP-N-acetylmuramoyl-L-alanyl-gamma-D-glutamyl-meso-2,6-diaminopimelate + D-Alanyl-D-alanine => UDP-N-acetylmuramoyl-L-alanyl-D-glutamyl-6-carboxy-L-lysyl-D-alanyl-D-alanine. ATP + UDP-N-acetylmuramoyl-L-alanyl-gamma-D-glutamyl-meso-2,6-diaminopimelate + D-Alanyl-D-alanine <=> ADP + Orthophosphate + UDP-N-acetylmuramoyl-L-alanyl-D-glutamyl-6-carboxy-L-lysyl-D-alanyl-D-alanine (R04617, EC 6.3.2.10). Catalysed by UDP-N-acetylmuramoyl-tripeptide--D-alanyl-D-alanine ligase: Spea_3815.
  UDP-N-acetylmuramoyl-L-alanyl-D-glutamyl-6-carboxy-L-lysyl-D-alanyl-D-alanine + di-trans,poly-cis-Undecaprenyl phosphate => Undecaprenyl-diphospho-N-acetylmuramoyl-L-alanyl-D-glutamyl-meso-2,6-diaminopimeloyl-D-alanyl-D-alanine. UDP-N-acetylmuramoyl-L-alanyl-D-glutamyl-6-carboxy-L-lysyl-D-alanyl-D-alanine + di-trans,poly-cis-Undecaprenyl phosphate <=> UMP + Undecaprenyl-diphospho-N-acetylmuramoyl-L-alanyl-D-glutamyl-meso-2,6-diaminopimeloyl-D-alanyl-D-alanine (R05630, EC 2.7.8.13). Catalysed by phospho-N-acetylmuramoyl-pentapeptide-transferase: Spea_3814.
  Undecaprenyl-diphospho-N-acetylmuramoyl-L-alanyl-D-glutamyl-meso-2,6-diaminopimeloyl-D-alanyl-D-alanine => Undecaprenyl-diphospho-N-acetylmuramoyl-(N-acetylglucosamine)-L-alanyl-D-glutamyl-meso-2,6-diaminopimeloyl-D-alanyl-D-alanine. Undecaprenyl-diphospho-N-acetylmuramoyl-L-alanyl-D-glutamyl-meso-2,6-diaminopimeloyl-D-alanyl-D-alanine + UDP-N-acetyl-alpha-D-glucosamine <=> Undecaprenyl-diphospho-N-acetylmuramoyl-(N-acetylglucosamine)-L-alanyl-D-glutamyl-meso-2,6-diaminopimeloyl-D-alanyl-D-alanine + UDP (R05032, EC 2.4.1.227). Catalysed by UDP-N-acetylglucosamine--N-acetylmuramyl-(pentapeptide) pyrophosphoryl-undecaprenol N-acetylglucosamine transferase: Spea_3811.
  UDP-N-acetyl-3-(1-carboxyvinyl)-D-glucosamine => UDP-N-acetylmuramate. UDP-N-acetylmuramate + NADP+ <=> UDP-N-acetyl-3-(1-carboxyvinyl)-D-glucosamine + NADPH + H+ (R03192, EC 1.3.1.98). Catalysed by UDP-N-acetylmuramate dehydrogenase: Spea_0167.
  D-Alanine <=> D-Alanyl-D-alanine. ATP + 2 D-Alanine <=> ADP + Orthophosphate + D-Alanyl-D-alanine (R01150, EC 6.3.2.4). Catalysed by D-alanine-D-alanine ligase: Spea_2422.
  trans,trans-Farnesyl diphosphate => di-trans,poly-cis-Undecaprenyl diphosphate. trans,trans-Farnesyl diphosphate + 8 Isopentenyl diphosphate <=> di-trans,poly-cis-Undecaprenyl diphosphate + 8 Diphosphate (R06447, EC 2.5.1.31). Catalysed by undecaprenyl diphosphate synthase: Spea_2881.
  di-trans,poly-cis-Undecaprenyl diphosphate => di-trans,poly-cis-Undecaprenyl phosphate. di-trans,poly-cis-Undecaprenyl diphosphate + H2O <=> di-trans,poly-cis-Undecaprenyl phosphate + Orthophosphate (R05627, EC 3.6.1.27). Catalysed by undecaprenyl-diphosphatase: Spea_0967; undecaprenyl-diphosphatase: Spea_3788.

[Other genes on the map]
  Spea_0232: penicillin-binding protein, 1A family [K05366; EC 2.4.99.28, 3.4.16.4]
  Spea_0705: penicillin-binding protein 1B [K05365; EC 2.4.99.28, 3.4.16.4]
  Spea_3149: Peptidoglycan glycosyltransferase [K05515; EC 3.4.16.4]
  Spea_3817: Peptidoglycan glycosyltransferase [K03587; EC 3.4.16.4]
  Spea_3153: Serine-type D-Ala-D-Ala carboxypeptidase [K07258; EC 3.4.16.4]
  Spea_2082: D-alanyl-D-alanine carboxypeptidase/D-alanyl-D-alanine-endopeptidase [K07259; EC 3.4.16.4, 3.4.21.-]

This pathway is Peptidoglycan biosynthesis - Shewanella pealeana.
KEGG pathway spl00550
Class: Metabolism > Glycan biosynthesis and metabolism
